A KEGG organism pathway
Organism: Sulfurimonas sediminis (Prokaryotes > Bacteria > Campylobacterota > Sulfurimonas)
The steps and any description are KEGG's general ones. This genome's genes are matched to them by orthology.

## Reaction sequence 1
1. L-Glutamate => L-Glutamyl-tRNA(Glu). tRNA(Glu) + L-Glutamate + ATP <=> L-Glutamyl-tRNA(Glu) + Diphosphate + AMP (R05578, EC 6.1.1.17). Catalysed by glutamyl-tRNA synthetase: FJR45_06430, FJR45_11490.
2. L-Glutamyl-tRNA(Glu) => (S)-4-Amino-5-oxopentanoate. L-Glutamyl-tRNA(Glu) + NADPH + H+ <=> (S)-4-Amino-5-oxopentanoate + tRNA(Glu) + NADP+ (R04109, EC 1.2.1.70). Catalysed by glutamyl-tRNA reductase: FJR45_07965.
3. (S)-4-Amino-5-oxopentanoate => 5-Aminolevulinate. 5-Aminolevulinate <=> (S)-4-Amino-5-oxopentanoate (R02272, EC 5.4.3.8). Catalysed by glutamate-1-semialdehyde 2,1-aminomutase: hemL (FJR45_05965).
4. 5-Aminolevulinate => Porphobilinogen. 2 5-Aminolevulinate <=> Porphobilinogen + 2 H2O (R00036, EC 4.2.1.24). Catalysed by porphobilinogen synthase: hemB (FJR45_02115).
5. Porphobilinogen => Hydroxymethylbilane. 4 Porphobilinogen + H2O <=> Hydroxymethylbilane + 4 Ammonia (R00084, EC 2.5.1.61). Catalysed by hydroxymethylbilane synthase: hemC (FJR45_07945).
6. Hydroxymethylbilane => Uroporphyrinogen III. Hydroxymethylbilane <=> Uroporphyrinogen III + H2O (R03165, EC 4.2.1.75). Catalysed by uroporphyrinogen-III synthase: FJR45_11050.
7. Uroporphyrinogen III => Coproporphyrinogen III. Uroporphyrinogen III <=> Coproporphyrinogen III + 4 CO2 (R03197, EC 4.1.1.37). Catalysed by uroporphyrinogen decarboxylase: FJR45_03705.
8. Coproporphyrinogen III => Protoporphyrinogen IX. Coproporphyrinogen III + Oxygen <=> Protoporphyrinogen IX + 2 CO2 + 2 H2O (R03220, EC 1.3.3.3). Catalysed by coproporphyrinogen III oxidase: FJR45_08105. Alternatively: Coproporphyrinogen III + 2 S-Adenosyl-L-methionine <=> Protoporphyrinogen IX + 2 CO2 + 2 L-Methionine + 2 5'-Deoxyadenosine (R06895, EC 1.3.98.3). Catalysed by oxygen-independent coproporphyrinogen III oxidase: hemN (FJR45_04125).
9. Protoporphyrinogen IX => Protoporphyrin. Protoporphyrinogen IX + 3 Acceptor <=> Protoporphyrin + 3 Reduced acceptor (R12605, EC 1.3.99.-). Catalysed by protoporphyrinogen IX oxidase: hemJ (FJR45_02155).
10. Protoporphyrin => Heme. Protoporphyrin + Fe2+ <=> Heme + 2 H+ (R00310, EC 4.98.1.1). Catalysed by protoporphyrin/coproporphyrin ferrochelatase: FJR45_07255.

## Reaction sequence 2 (genes listed for only part of it)
1. Uroporphyrinogen III => Precorrin 2. 2 S-Adenosyl-L-methionine + Uroporphyrinogen III <=> 2 S-Adenosyl-L-homocysteine + Precorrin 2 (R03194, EC 2.1.1.107). Catalysed by uroporphyrin-III C-methyltransferase: cobA (FJR45_08350).
2. Precorrin 2 => Sirohydrochlorin. Precorrin 2 + NAD+ <=> Sirohydrochlorin + NADH + H+ (R03947, EC 1.3.1.76). Catalysed by precorrin-2 dehydrogenase: FJR45_08395.
3. Sirohydrochlorin => Cobalt-sirohydrochlorin. Sirohydrochlorin + Cobalt ion <=> Cobalt-sirohydrochlorin + 2 H+ (R05807, EC 4.99.1.3). Catalysed by sirohydrochlorin cobaltochelatase: FJR45_00705.
4. Cobalt-sirohydrochlorin => Cobalt-factor III. Cobalt-sirohydrochlorin + S-Adenosyl-L-methionine <=> Cobalt-factor III + S-Adenosyl-L-homocysteine (R05808, EC 2.1.1.151). Catalysed by precorrin-2/cobalt-factor-2 C20-methyltransferase: FJR45_00755.
5. Cobalt-factor III => Cobalt-precorrin 4. S-Adenosyl-L-methionine + Cobalt-factor III + Reduced acceptor <=> S-Adenosyl-L-homocysteine + Cobalt-precorrin 4 + Acceptor (R11580, EC 2.1.1.272). Catalysed by precorrin-3B C17-methyltransferase / cobalt-factor III methyltransferase: FJR45_00750.
6. Cobalt-precorrin 4 => Cobalt-precorrin 5A. Cobalt-precorrin 4 + S-Adenosyl-L-methionine <=> Cobalt-precorrin 5A + S-Adenosyl-L-homocysteine (R05810, EC 2.1.1.271). Catalysed by precorrin-4/cobalt-precorrin-4 C11-methyltransferase: FJR45_00740.
7. Cobalt-precorrin 5A => Cobalt-precorrin 5B. Cobalt-precorrin 5A + H2O <=> Cobalt-precorrin 5B + Acetaldehyde (R07772, EC 3.7.1.12). Catalysed by cobalt-precorrin 5A hydrolase: FJR45_00745.
8. Cobalt-precorrin 5B => Cobalt-precorrin 6. Cobalt-precorrin 5B + S-Adenosyl-L-methionine <=> Cobalt-precorrin 6 + S-Adenosyl-L-homocysteine (R07773, EC 2.1.1.195). Catalysed by cobalt-precorrin-5B (C1)-methyltransferase: FJR45_00730.
9. Cobalt-precorrin 6 => Cobalt-dihydro-precorrin 6. Reaction R05812. No gene is listed for this step.
10. Cobalt-dihydro-precorrin 6 => Cobalt-precorrin 7. Cobalt-dihydro-precorrin 6 + S-Adenosyl-L-methionine <=> Cobalt-precorrin 7 + S-Adenosyl-L-homocysteine + CO2 (R07774, EC 2.1.1.196). Catalysed by precorrin-6B C5,15-methyltransferase / cobalt-precorrin-6B C5,C15-methyltransferase: cbiT (FJR45_00735).
11. Cobalt-precorrin 7 => Cobalt-precorrin 8. Cobalt-precorrin 7 + S-Adenosyl-L-methionine <=> Cobalt-precorrin 8 + S-Adenosyl-L-homocysteine (R07775, EC 2.1.1.289). Catalysed by precorrin-6B C5,15-methyltransferase / cobalt-precorrin-6B C5,C15-methyltransferase: cbiT.
12. Cobalt-precorrin 8 <=> Cobyrinate (R05814, EC 5.4.99.60). Catalysed by precorrin-8X/cobalt-precorrin-8 methylmutase: FJR45_00720.
13. Cobyrinate => Cob(II)yrinate a,c diamide. Cobyrinate + 2 L-Glutamine + 2 ATP + 2 H2O <=> Cob(II)yrinate a,c diamide + 2 L-Glutamate + 2 ADP + 2 Orthophosphate (R05815, EC 6.3.5.11). Catalysed by cobyrinic acid a,c-diamide synthase: FJR45_00710.

## Reaction sequence 3 (genes listed for only part of it)
1. Uroporphyrinogen III => Precorrin 2. Reaction R03194 (cobA), as in step 1 of reaction sequence 2.
2. Precorrin 2 => Precorrin 3A. S-Adenosyl-L-methionine + Precorrin 2 <=> S-Adenosyl-L-homocysteine + Precorrin 3A + H+ (R03948, EC 2.1.1.130). Catalysed by precorrin-2/cobalt-factor-2 C20-methyltransferase: FJR45_00755.
3. Precorrin 3A => Precorrin 3B. Reaction R05217. No gene is listed for this step.
4. Precorrin 3B => Precorrin 4. S-Adenosyl-L-methionine + Precorrin 3B <=> S-Adenosyl-L-homocysteine + Precorrin 4 (R05180, EC 2.1.1.131). Catalysed by precorrin-3B C17-methyltransferase / cobalt-factor III methyltransferase: FJR45_00750.
5. Precorrin 4 => Precorrin 5. S-Adenosyl-L-methionine + Precorrin 4 <=> S-Adenosyl-L-homocysteine + Precorrin 5 (R05181, EC 2.1.1.133). Catalysed by precorrin-4/cobalt-precorrin-4 C11-methyltransferase: FJR45_00740.
6. Precorrin 5 => Precorrin 6X. Reaction R05219. No gene is listed for this step.
7. Precorrin 6X => Precorrin 6Y. Reaction R05150. No gene is listed for this step.
8. Precorrin 6Y => Precorrin 8X. 2 S-Adenosyl-L-methionine + Precorrin 6Y <=> 2 S-Adenosyl-L-homocysteine + Precorrin 8X + CO2 (R05149, EC 2.1.1.132). Catalysed by precorrin-6B C5,15-methyltransferase / cobalt-precorrin-6B C5,C15-methyltransferase: cbiT.
9. Precorrin 8X <=> Hydrogenobyrinate (R05177, EC 5.4.99.61). Catalysed by precorrin-8X/cobalt-precorrin-8 methylmutase: FJR45_00720.
10. Hydrogenobyrinate => Hydrogenobyrinate a,c diamide. Hydrogenobyrinate + 2 L-Glutamine + 2 ATP + 2 H2O <=> Hydrogenobyrinate a,c diamide + 2 Orthophosphate + 2 L-Glutamate + 2 ADP (R05224, EC 6.3.5.9). Catalysed by cobyrinic acid a,c-diamide synthase: FJR45_00710.
11. Hydrogenobyrinate a,c diamide => Cob(II)yrinate a,c diamide. Reaction R05227. No gene is listed for this step.

## Further reactions
Adenosyl cobyrinate a,c diamide => Adenosyl cobyrinate hexaamide. Adenosyl cobyrinate a,c diamide + 4 L-Glutamine + 4 ATP + 4 H2O <=> Adenosyl cobyrinate hexaamide + 4 L-Glutamate + 4 Orthophosphate + 4 ADP (R05225, EC 6.3.5.10). Catalysed by adenosylcobyric acid synthase: FJR45_00600.
Adenosyl cobyrinate hexaamide => Adenosyl cobinamide. ATP + Adenosyl cobyrinate hexaamide + (R)-1-Aminopropan-2-ol <=> ADP + Orthophosphate + Adenosyl cobinamide (R07302, EC 6.3.1.10). Catalysed by adenosylcobinamide-phosphate synthase: cobD (FJR45_00595).
Adenosyl cobinamide => Adenosyl cobinamide phosphate. Adenosyl cobinamide + ATP <=> Adenosyl cobinamide phosphate + ADP (R05221, EC 2.7.1.156). Catalysed by adenosylcobinamide kinase / adenosylcobinamide-phosphate guanylyltransferase: FJR45_00265.
Adenosyl cobinamide => Adenosyl cobinamide phosphate. Adenosyl cobinamide + GTP <=> Adenosyl cobinamide phosphate + GDP (R06558, EC 2.7.1.156). Catalysed by adenosylcobinamide kinase / adenosylcobinamide-phosphate guanylyltransferase: FJR45_00265.
Adenosyl cobyrinate hexaamide => Adenosyl cobinamide phosphate. Adenosyl cobyrinate hexaamide + D-1-Aminopropan-2-ol O-phosphate + ATP <=> Adenosyl cobinamide phosphate + ADP + Orthophosphate (R06529, EC 6.3.1.10). Catalysed by adenosylcobinamide-phosphate synthase: cobD.
Adenosyl cobinamide phosphate => Adenosine-GDP-cobinamide. Adenosyl cobinamide phosphate + GTP <=> Adenosine-GDP-cobinamide + Diphosphate (R05222, EC 2.7.7.62). Catalysed by adenosylcobinamide kinase / adenosylcobinamide-phosphate guanylyltransferase: FJR45_00265.
Coproporphyrin III => Fe-coproporphyrin III. Fe-coproporphyrin III + 2 H+ <=> Coproporphyrin III + Fe2+ (R11329, EC 4.99.1.9). Catalysed by protoporphyrin/coproporphyrin ferrochelatase: FJR45_07255.
Siroheme => 12,18-Didecarboxysiroheme. Siroheme <=> 12,18-Didecarboxysiroheme + 2 CO2 (R12000, EC 4.1.1.111). Catalysed by siroheme decarboxylase: FJR45_08400.
Uroporphyrinogen I => Coproporphyrinogen I. Uroporphyrinogen I <=> Coproporphyrinogen I + 4 CO2 (R04972, EC 4.1.1.37). Catalysed by uroporphyrinogen decarboxylase: FJR45_03705.
Fe2+ => Fe3+. Oxygen + 4 Fe2+ + 4 H+ <=> 4 Fe3+ + 2 H2O (R00078, EC 1.16.3.1). Catalysed by bacterioferritin: FJR45_11605.
L-Threonine O-3-phosphate => D-1-Aminopropan-2-ol O-phosphate. L-Threonine O-3-phosphate <=> D-1-Aminopropan-2-ol O-phosphate + CO2 (R06530, EC 4.1.1.81). Catalysed by threonine-phosphate decarboxylase: FJR45_00610.

The pathway described above: Porphyrin metabolism - Sulfurimonas sediminis
KEGG pathway ssei00860
Class: Metabolism > Metabolism of cofactors and vitamins

Porphyrins are a group of chemical compounds with the backbone ring structure consisting of four linked pyrrole units. Metal complexes of porphyrins, as well as those of corrinoids with the one-carbon shorter ring structure, play important biological roles. They include iron-containing heme, magnesium-containing chlorophyll, nickel-containing coenzyme F430 and cobalt-containing cobamide (such as vitamin B12 coenzyme) as shown in this map.

## Modules complete in this genome
Heme biosynthesis, plants and bacteria, glutamate => heme (M00121)
